One subsystem of 1891097.9 (emmamglass/ProbioticsAndWomensHealth), a genome-scale metabolic model of Macrococcoides goetzii: 19 reactions and 21 genes.
The model file names no subsystems; reactions are grouped by the subsystem or pathway that their identifiers have in BiGG, VMH, KEGG or MetaCyc, so a group may be only a fragment of its pathway.
Identifiers like macr:BHM04_07120 are KEGG genes, often of other species, which seem to stand in for this genome's matching genes.

reaction | equation | compartment | EC | gene rule | PMID
UDP-N-acetylmuramate:NADP+ oxidoreductase | UDP-MurNAc + NADP <=> UDP-N-acetylglucosamine enolpyruvate + NADPH + H+ | cytosol | 1.1.1.158, 1.3.1.98 | macr:BHM04_07120 | -
UDP-N-acetylmuramate:NADP+ oxidoreductase | UDP-MurNAc + NAD <=> NADH + H+ + UDP-N-acetylglucosamine enolpyruvate | cytosol | 1.1.1.158, 1.3.1.98 | macr:BHM04_07120 | -
chitobiose N-acetylglucosaminohydrolase | Chitobiose + H2O <=> 2 N-Acetyl-beta-D-glucosamine | cytosol | 3.2.1.52 | macr:BHM04_02490 or aaxa:NCTC10138_00181 | -
Protein-N(pai)-phosphohistidine:sugar N(pai)-phosphotransferase | N-Acetyl-beta-D-glucosamine + Protein N-pros-phosphohistidine <=> N-Acetyl-D-glucosamine 6-phosphate + Protein histidine | cytosol | 2.7.1.69 | macr:BHM04_01895 | -
N-Acetyl-D-glucosamine-6-phosphate amidohydrolase | H2O + N-Acetyl-D-glucosamine 6-phosphate <=> Acetate + D-Glucosamine phosphate | cytosol | 3.5.1.25 | macr:BHM04_10185 | -
D-Glucosamine-6-Phosphate Aminohydrolase (Ketol Isomerizing) | D-Glucosamine phosphate + H2O <=> NH3 + 6-O-phosphonato-beta-D-fructofuranose | cytosol | 3.5.99.6 | macr:BHM04_09420 or sbac:BVH56_02370 | -
Phosphoglucosamine Mutase | D-Glucosamine phosphate <=> D-Glucosamine1-phosphate | cytosol | 5.4.2.10 | macr:BHM04_08210 | -
Glucosamine-1-Phosphate N-Acetyltransferase | D-Glucosamine1-phosphate + Acetyl-CoA => CoA + H+ + N-Acetyl-D-glucosamine1-phosphate | cytosol | 2.3.1.157 | macr:BHM04_11075 | -
Udp-N-Acetylglucosamine Diphosphorylase | N-Acetyl-D-glucosamine1-phosphate + UTP <=> UDP-N-acetylglucosamine + PPi | cytosol | 2.7.7.23 | macr:BHM04_11075 or pms:KNP414_07031 | -
Udp-N-Acetylglucosamine Hydro-Lyase (Inverting; Udp-2-Acetamido-2,6-Dideoxy-Beta-L-Arabino-Hexos-4-Ulose-Forming) | UDP-N-acetylglucosamine => UDP-2-acetamido-2,6-dideoxy-beta-L-arabino-4-hexulose + H2O | cytosol | 4.2.1.115 | gah:GAH_01467 | -
Phosphoenolpyruvate:Udp-N-Acetyl-D-Glucosamine 1-Carboxyvinyl-Transferase | UDP-N-acetylglucosamine + Phosphoenolpyruvate => UDP-N-acetylglucosamine enolpyruvate + Phosphate | cytosol | 2.5.1.7 | macr:BHM04_12040 or macr:BHM04_12165 | -
UDP-N-acetyl-D-glucosamine 2-epimerase | UDP-N-acetylglucosamine <=> UDP-N-acetyl-D-mannosamine | cytosol | 5.1.3.14 | macr:BHM04_12110 | -
UDP-N-acetyl-D-mannosamine:NAD+ 1-oxidoreductase | UDP-N-acetyl-D-mannosamine + H2O + 2 NAD <=> UDP-N-acetyl-D-mannosaminouronate + 2 NADH + 3 H+ | cytosol | 1.1.1.-, 1.1.1.336 | macr:BHM04_06150 | -
N-Acetylmuramate 6-Phosphate Hydro-Lyase (N-Acetyl-D-Glucosamine 6-Phosphate Forming) | 2-acetamido-3-O-[(1R)-1-carboxylatoethyl]-2-deoxy-6-O-phosphonato-beta-D-glucopyranose + H2O <=> D-Lactate + N-Acetyl-D-glucosamine 6-phosphate | cytosol | 4.2.1.126 | macr:BHM04_07965 | -
Protein-N(pai)-phosphohistidine:sugar N(pai)-phosphotransferase | N-Acetylmuramate + Protein N-pros-phosphohistidine <=> 2-acetamido-3-O-[(1R)-1-carboxylatoethyl]-2-deoxy-6-O-phosphonato-beta-D-glucopyranose + Protein histidine | cytosol | 2.7.1.69 | lam:LA2_03160 or macr:BHM04_03765 | -
Udp-4-Deoxy-4-Formamido-L-Arabinose:Undecaprenyl-Phosphate 4-Deoxy-4-Formamido-L-Arabinosyltransferase | UDP-L-Ara4FN + H+ + Undecaprenylphosphate <=> Undecaprenyl phosphate alpha-L-Ara4FN + UDP | cytosol | 2.4.2.-, 2.7.8.30 | gme:Gmet_0885 | -
rxn07474 | UDP-L-Ara4O + L-Glutamate <=> UDP-L-Ara4N + 2-Oxoglutarate | cytosol | 2.6.1.87, 2.6.1.92 | mfun:GXM21_11520 | -
CDP-4-dehydro-3,6-dideoxy-D-glucose:NAD+ 3-oxydoreductase | CDP-4-dehydro-3,6-dideoxy-D-glucose + H2O + NAD <=> CDP-4-dehydro-6-deoxy-D-glucose + NADH + H+ | cytosol | 1.17.1.1 | adn:Alide_3615 | -
CDP-4-dehydro-3,6-dideoxy-D-glucose:NADP+ 3-oxydoreductase | H2O + NADP + CDP-4-dehydro-3,6-dideoxy-D-glucose <=> NADPH + H+ + CDP-4-dehydro-6-deoxy-D-glucose | cytosol | 1.17.1.1 | adn:Alide_3615 | -

Subsystem: Amino sugar and nucleotide sugar metabolism